Pathway: Nonribosomal peptide structures - Cellulophaga lytica HI1
KEGG pathway clh01054
Organism: Cellulophaga lytica HI1 (Prokaryotes > Bacteria > Bacteroidota > Cellulophaga)
Genes are placed on KEGG's reference pathway by orthology. The organism may not use every step.
Class: Metabolism > Metabolism of terpenoids and polyketides

Genes:
IX49_01580: aspartate racemase [K01779; EC 5.1.1.13]
